Fructose and mannose metabolism in Bacteroides fragilis str 3986 T B 9
Subsystem of AGORA2 Bacteroides fragilis str 3986 T B 9, a genome-scale metabolic model of Bacteroides fragilis str 3986 T B 9, version 2.01. It holds 13 reactions and 19 genes.

1. D-Fructose 1-Phosphate D-Glyceraldehyde-3-Phosphate-Lyase, EC 4.1.2.13
   D-Fructose 1-phosphate ⇌ Dihydroxyacetone phosphate + D-Glyceraldehyde  (cytosol)
   Genes: M083_RS07635
   Rhea 30854; KEGG R02568; MetaNetX MNXR99460

2. L-fuculose 1-phosphate aldolase, EC 4.1.2.17
   L-Fuculose 1-phosphate ⇌ Dihydroxyacetone phosphate + (S)-lactaldehyde  (cytosol)
   Genes: M083_RS20070
   MetaNetX MNXR82812

3. L-fucose isomerase, EC 5.3.1.25
   L-fucose ⇌ L-fuculose  (cytosol)
   Genes: M083_RS20080
   MetaNetX MNXR2192

4. L-fuculokinase, EC 2.7.1.51
   ATP + L-fuculose → ADP + L-Fuculose 1-phosphate + H+  (cytosol)
   Genes: M083_RS20065
   MetaNetX MNXR2193

5. Hexokinase (D-Mannose:ATP), EC 2.7.1.1, 2.7.1.7
   ATP + D-Mannose → ADP + H+ + D-Mannose 6-phosphate  (cytosol)
   Rhea 11031; KEGG R01326; MetaNetX MNXR95795

6. Mannose-6-Phosphate Isomerase, EC 5.3.1.8
   D-Mannose 6-phosphate ⇌ D-Fructose 6-phosphate  (cytosol)
   Genes: M083_RS14155 or M083_RS13725
   KEGG R01819; MetaNetX MNXR101382

7. Phosphomannomutase, EC 5.4.2.8
   D-Mannose 1-phosphate ⇌ D-Mannose 6-phosphate  (cytosol)
   Genes: M083_RS05210
   Rhea 11143; KEGG R01818; MetaNetX MNXR101729

8. Mannose-1-Phosphate Guanylyltransferase (GDP), EC 2.7.7.22
   GDP + H+ + D-Mannose 1-phosphate → GDP-alpha-D-mannose(2-) + phosphate  (cytosol)
   Genes: M083_RS09510 or M083_RS03420
   Rhea 12908; KEGG R00883; MetaNetX MNXR101376

9. GDP-D-Mannose Dehydratase, EC 4.2.1.47
   GDP-alpha-D-mannose(2-) → GDP-4-dehydro-6-deoxy-alpha-D-mannose(2-) + H2O  (cytosol)
   Genes: M083_RS12990
   Rhea 23823; KEGG R00888; MetaNetX MNXR100377

10. GDP-L-Fucose Synthase, EC 1.1.1.271
   GDP-4-dehydro-6-deoxy-alpha-D-mannose(2-) + H+ + NADPH → GDP-L-fucose(2-) + NADP+  (cytosol)
   Genes: M083_RS12995
   Rhea 18888; KEGG R05692; MetaNetX MNXR100108

11. Alpha-galactosidase (EC 3.2.1.22)
   H2O + mannotriose (beta-1,4) ⇌ D-Galactose + Melibiose  (cytosol)
   Genes: M083_RS14860 or M083_RS02785 or M083_RS19970 or M083_RS18895 or M083_RS19995 or M083_RS09330
   MetaNetX MNXR79744

12. xylose isomerase, EC 5.3.1.5
   D-glucose ⇌ D-Fructose  (cytosol)
   Genes: M083_RS11320
   MetaNetX MNXR93649

13. Hexokinase (D-Fructose:ATP), EC 2.7.1.1, 2.7.1.4
   ATP + D-Fructose → ADP + D-Fructose 6-phosphate + H+  (cytosol)
   Genes: M083_RS20475
   KEGG R00867; MetaNetX MNXR100614

Genes: M083_RS07635, M083_RS20080, M083_RS20065, M083_RS20070, M083_RS12995, M083_RS12990, M083_RS20475, M083_RS09510, M083_RS03420, M083_RS14155, M083_RS13725, M083_RS14860, M083_RS02785, M083_RS19970, M083_RS18895, M083_RS19995, M083_RS09330, M083_RS05210, M083_RS11320